Type VI secretion system in Pukyongiella litopenaei SH-1

Genome GCF_003008555.2 (Alphaproteobacteria); 15 of 25 orthologous groups present.

- TssA, Type VI secretion system cap component TssA/VasJ/EvfE, contains ImpA_N domain (COG3515): C6Y53_RS08315 (WP_106472011.1, 355 aa)
- TssB, Type VI secretion system sheath component TssB/VipA/Hcp2 (COG3516): C6Y53_RS08310 (WP_106472010.1, 173 aa)
- TssC, Type VI secretion system sheath component TssC/VipB (COG3517): C6Y53_RS08305 (WP_106472009.1, 499 aa), C6Y53_RS21200 (WP_244615000.1, 372 aa)
- TssD, Type VI secretion system tube protein TssD/Hcp (COG3157): C6Y53_RS08300 (WP_106472008.1, 167 aa)
- TssE, Type VI secretion system baseplate component TssE (COG3518): C6Y53_RS08290 (WP_106472007.1, 164 aa)
- TssF, Type VI secretion system baseplate component TssF/VasA (COG3519): C6Y53_RS08285 (WP_106472006.1, 625 aa)
- TssG, Type VI secretion system baseplate component TssG (COG3520): C6Y53_RS08280 (WP_106472005.1, 352 aa)
- TssI, Type VI secretion system spike component VgrG/TssI (COG3501): C6Y53_RS00580 (WP_211299430.1, 215 aa), C6Y53_RS08260 (WP_106472001.1, 721 aa)
- TssK, Type VI secretion system baseplate component TssK/ImpJ/VasE (COG3522): C6Y53_RS08240 (WP_106471997.1, 446 aa)
- TssL, Type VI secretion system membrane component TssL/VasF/DotU (COG3455): C6Y53_RS08235 (WP_106471996.1, 471 aa)
- TssM, Type VI secretion system membrane component TssM/ImcF/VasK (COG3523): C6Y53_RS08230 (WP_106471995.1, 1188 aa)
- Fha1, Type VI secretion system component, contains N-terminal FHA domain (COG3456): C6Y53_RS08245 (WP_106471998.1, 507 aa)
- PAAR, Type VI secretion system tip component, contains N-terminal Pro-Ala-Ala-Arg (PAAR) domain (COG4104): C6Y53_RS08250 (WP_106471999.1, 101 aa)
- TagF, Type VI secretion system regulator TagF/ImpM/SciT (COG3913): C6Y53_RS08225 (WP_106471994.1, 226 aa)
- TagJ, Type VI secretion system component TagJ/ImpE (COG4455): C6Y53_RS08295 (WP_106474015.1, 273 aa)
Not found in this genome: TssJ (COG3521), TssN (COG6047), TssO (COG6048), TagO (COG6040), Tai4 (COG6045), Tsi6 (COG6042), Tsi6 (COG6043), TsiV (COG6046), Tae4 (COG6044), VasL (COG6041)
